# Mannose type O-glycan biosynthesis - Poecilia mexicana (shortfin molly)
KEGG pathway pmei00515
Organism: Poecilia mexicana (shortfin molly) (Eukaryotes > Animals > Fishes > other Teleostei)
Projected from a reference pathway through KEGG orthologs, so not all of it need apply to this organism.
Class: Metabolism > Glycan biosynthesis and metabolism

## O-glycan biosynthesis, mannose type (core M3) (module M00872, complete in this genome)
1) Dolichyl phosphate D-mannose + [Protein]-L-serine => (Man)1 (Ser/Thr)1. Dolichyl phosphate D-mannose + [Protein]-L-serine <=> Dolichyl phosphate + G13027 (R07620, EC 2.4.1.109). Catalysed by dolichyl-phosphate-mannose-protein mannosyltransferase: pomt2 (106903674), pomt1 (106908281).
2) (Man)1 (Ser/Thr)1 => (GlcNAc)1 (Man)1 (Ser/Thr)1. UDP-N-acetyl-D-glucosamine + G13027 <=> UDP + G13087 (R11407, EC 2.4.1.312). Catalysed by protein O-mannose beta-1,4-N-acetylglucosaminyltransferase: pomgnt2 (106917527).
3) (GlcNAc)1 (Man)1 (Ser/Thr)1 => O-mannose core M3. G13087 + UDP-N-acetyl-D-galactosamine <=> O-mannose core M3 + UDP (R12292, EC 2.4.1.313). Catalysed by beta-1,3-N-acetylgalactosaminyltransferase 2: b3galnt2 (106930335).
4) O-mannose core M3 => Phospho-core M3. O-mannose core M3 + ATP <=> Phospho-core M3 + ADP (R12293, EC 2.7.1.183). Catalysed by glycoprotein-mannosyl O6-kinase: pomk (106922492).
5) New starting compound: CTP + D-Ribitol 5-phosphate => CDP-ribitol. CTP + D-Ribitol 5-phosphate <=> Diphosphate + CDP-ribitol (R02921, EC 2.7.7.40). Catalysed by D-ribitol-5-phosphate cytidylyltransferase: 106907744, crppa (106926471).
6) CDP-ribitol + Phospho-core M3 => (GalNAc)1 (GlcNAc)1 (Man)1 (Rib-ol)1 (P)2 (Ser/Thr)1. Phospho-core M3 + CDP-ribitol <=> G13093 + CMP (R12294, EC 2.7.8.-). Catalysed by fukutin: fktn (106906686).
7) (GalNAc)1 (GlcNAc)1 (Man)1 (Rib-ol)1 (P)2 (Ser/Thr)1 => (GalNAc)1 (GlcNAc)1 (Man)1 (Rib-ol)2 (P)3 (Ser/Thr)1. G13093 + CDP-ribitol <=> G13094 + CMP (R12295, EC 2.7.8.-). Catalysed by fukutin-related protein: fkrp (106934075).
8) (GalNAc)1 (GlcNAc)1 (Man)1 (Rib-ol)2 (P)3 (Ser/Thr)1 => (GalNAc)1 (GlcNAc)1 (Man)1 (Rib-ol)2 (Xyl)1 (P)3 (Ser/Thr)1. UDP-D-xylose + G13094 <=> UDP + G13095 (R12244, EC 2.4.2.61). Catalysed by alpha-dystroglycan beta1,4-xylosyltransferase: rxylt1 (106918862).
9) (GalNAc)1 (GlcNAc)1 (Man)1 (Rib-ol)2 (Xyl)1 (P)3 (Ser/Thr)1 => (GalNAc)1 (GlcA)1 (GlcNAc)1 (Man)1 (Rib-ol)2 (Xyl)1 (P)3 (Ser/Thr)1. G13095 + UDP-D-glucuronate <=> G13096 + UDP (R12296, EC 2.4.1.-). Catalysed by beta-1,4-glucuronyltransferase 1: b4gat1 (106917608).
10) (GalNAc)1 (GlcA)1 (GlcNAc)1 (Man)1 (Rib-ol)2 (Xyl)1 (P)3 (Ser/Thr)1 => (GalNAc)1 (GlcA)1 (GlcNAc)1 (Man)1 (Rib-ol)2 (Xyl)2 (P)3 (Ser/Thr)1. G13096 + UDP-D-xylose <=> G13097 + UDP (R12297, EC 2.4.2.-). Catalysed by glycosyltransferase-like protein LARGE: large1 (106909789), large2 (106930697).
11) (GalNAc)1 (GlcA)1 (GlcNAc)1 (Man)1 (Rib-ol)2 (Xyl)2 (P)3 (Ser/Thr)1 => (GalNAc)1 (GlcA)2 (GlcNAc)1 (Man)1 (Rib-ol)2 (Xyl)2 (P)3 (Ser/Thr)1. G13097 + UDP-D-glucuronate <=> G13098 + UDP (R12298, EC 2.4.1.-). Catalysed by glycosyltransferase-like protein LARGE: large1, large2.

## Further reactions
- (Man)1 (Ser/Thr)1 => (GlcNAc)1 (Man)1 (Ser/Thr)1. UDP-N-acetyl-D-glucosamine + G13027 <=> UDP + G13026 (R07619, EC 2.4.1.-). Catalysed by beta-1,2-N-acetylglucosaminyltransferase: pomgnt1 (106906078).

## Other genes on the map
- b3gat1b (106926293): galactosylgalactosylxylosylprotein 3-beta-glucuronosyltransferase 1-like isoform X1 [K00735; EC 2.4.1.135]
- b3gat1a (106934182): galactosylgalactosylxylosylprotein 3-beta-glucuronosyltransferase 1 isoform X1 [K00735; EC 2.4.1.135]
- st3gal3b (106933169): CMP-N-acetylneuraminate-beta-1,4-galactoside alpha-2,3-sialyltransferase isoform X1 [K00781; EC 2.4.3.6]
- 106906607: alpha-(1,3)-fucosyltransferase 9-like [K03663; EC 2.4.1.152]
- 106906618: alpha-(1,3)-fucosyltransferase 9-like [K03663; EC 2.4.1.152]
- fut9a (106906628): alpha-(1,3)-fucosyltransferase 9-like [K03663; EC 2.4.1.152]
- 106931422: galactoside alpha-1,3-fucosyltransferase 4 [K07632; EC 2.4.1.-]
- 106910870: beta-1,4-galactosyltransferase 2-like [K07966; EC 2.4.1.22, 2.4.1.90, 2.4.1.38, 2.4.1.-]
- 106910871: beta-1,4-galactosyltransferase 1-like [K07966; EC 2.4.1.22, 2.4.1.90, 2.4.1.38, 2.4.1.-]
- 106914697: beta-1,4-galactosyltransferase 1-like [K07966; EC 2.4.1.22, 2.4.1.90, 2.4.1.38, 2.4.1.-]
- b4galt1l (106922898): beta-1,4-galactosyltransferase 1 [K07966; EC 2.4.1.22, 2.4.1.90, 2.4.1.38, 2.4.1.-]
- 106933219: beta-1,4-galactosyltransferase 1-like [K07966; EC 2.4.1.22, 2.4.1.90, 2.4.1.38, 2.4.1.-]
- b4galt2 (106903670): beta-1,4-galactosyltransferase 2-like [K07967; EC 2.4.1.22, 2.4.1.90, 2.4.1.38, 2.4.1.-]
- 106921200: beta-1,4-galactosyltransferase 3-like [K07968; EC 2.4.1.90, 2.4.1.38, 2.4.1.-]
- b4galt3 (106931699): beta-1,4-galactosyltransferase 3-like [K07968; EC 2.4.1.90, 2.4.1.38, 2.4.1.-]
- chst10 (106905207): carbohydrate 3-sulfotransferase 10 [K09674; EC 2.8.2.-]
- 106916173: galactosylgalactosylxylosylprotein 3-beta-glucuronosyltransferase 2-like [K10157; EC 2.4.1.135]

## Modules complete in this genome
- O-glycan biosynthesis, mannose type (core M3) (M00872)
